Organism: Durio zibethinus
Source: MapMan bin assignment (PLAZA 5.0)

Genes assigned to this bin (5):
Duzib147G1584 Duzib160G0451 Duzib192G1014 Duzib235G1145 Duzib264G0576

MapMan bin: Phytohormone action > brassinosteroid > perception and signal transduction > protein kinase (BIN2)
Identifier: 11.3.2.3
Parent bin: Phytohormone action > brassinosteroid > perception and signal transduction
